Organism: Photorhabdus stackebrandtii. Proteins placed by automatic annotation (unreviewed entries).

Member: chorismate lyase (EC 4.1.3.40). Genes: ubiC (C5470_14015, A0A7X5QN76)
  chorismate = 4-hydroxybenzoate + pyruvate [RHEA:16505]
Member: 4-hydroxybenzoate polyprenyltransferase (EC 2.5.1.39). Genes: ubiA (C5470_14010, A0A7X5QN75)
  all-trans-octaprenyl diphosphate + 4-hydroxybenzoate = 4-hydroxy-3-(all-trans-octaprenyl)benzoate + diphosphate [RHEA:27782]
Member: 2-methoxy-6-polyprenyl-1,4-benzoquinol methylase (EC 2.1.1.201); demethylmenaquinone methyltransferase (EC 2.1.1.163). Genes: ubiE (C5470_13740, A0A7X5QN70)
  a 2-methoxy-6-(all-trans-polyprenyl)benzene-1,4-diol + S-adenosyl-L-methionine = a 5-methoxy-2-methyl-3-(all-trans-polyprenyl)benzene-1,4-diol + S-adenosyl-L-homocysteine + H(+) [RHEA:28286]
  a 2-demethylmenaquinol + S-adenosyl-L-methionine = a menaquinol + S-adenosyl-L-homocysteine + H(+) [RHEA:42640]
Member: 4-hydroxy-3-polyprenylbenzoate decarboxylase (EC 4.1.1.98). Genes: ubiD (C5470_13695, A0A7X5QN79)
  a 4-hydroxy-3-(all-trans-polyprenyl)benzoate + H(+) = a 2-(all-trans-polyprenyl)phenol + CO2 [RHEA:41680]
Member: 3-demethylubiquinol 3-O-methyltransferase (EC 2.1.1.64); 2-polyprenyl-6-hydroxyphenol methylase (EC 2.1.1.222). Genes: ubiG (C5470_13050, A0A7X5TLM0)
  a 3-demethylubiquinol + S-adenosyl-L-methionine = a ubiquinol + S-adenosyl-L-homocysteine + H(+) [RHEA:44380]
  a 3-(all-trans-polyprenyl)benzene-1,2-diol + S-adenosyl-L-methionine = a 2-methoxy-6-(all-trans-polyprenyl)phenol + S-adenosyl-L-homocysteine + H(+) [RHEA:31411]
Other members. Genes: ubiK (C5470_07610, A0A7X5QKX2), C5470_10230 (A0A7X5TKB3), C5470_13460 (A0A7X5TLP5), ubiJ (C5470_13735, A0A7X5TLR1), C5470_10235 (A0A7X5TM89), ubiB (C5470_13730, A0A7X5TME4)

Pathway: ubiquinone biosynthesis (cofactor biosynthesis) in Photorhabdus stackebrandtii.
